Organism: Trifolium pratense

Inferred computationally, by protein orthology, from the curated rice pathway; names of forms and residue numbers follow that pathway's proteins.

Steps (the source gives no order):

Step 1: Formation of L-Asn catalyzed by asparagine synthase
Reaction: L-Gln + L-Asp + ATP + H2O => PPi + L-Glu + L-Asn + AMP
Location: cytosol
Enzyme or catalyst: Tp57577_TGAC_v2_gene17849, asparagine synthase (glutamine-hydrolyzing) activity (EC 6.3.5.4)
Where:
  L-Gln = L-glutamine zwitterion
  L-Asp = L-aspartate(1-)
  L-Glu = L-glutamate(1-)
  L-Asn = L-asparagine zwitterion
Follows, from another pathway: Aspartate aminotransferase

Step 2: Aspartate--ammonia ligase
Reaction: L-Asp + NH3 + ATP => PPi + L-Asn + AMP
Location: cytosol
Enzyme or catalyst: Tp57577_TGAC_v2_gene17849, aspartate-ammonia ligase activity (EC 6.3.1.1)

Genes (1): Tp57577_TGAC_v2_gene17849

Name of the pathway: Asparagine biosynthesis III
Plant Reactome R-TPR-1119354; GO: L-asparagine biosynthetic process (GO:0070981)

Parent pathway: Amino acid biosynthesis